# Cell wall organisation > pectin > rhamnogalacturonan I

Organism: Utricularia gibba
Source: MapMan bin assignment (PLAZA 5.0)

Cell wall organisation > pectin > rhamnogalacturonan I > biosynthesis (8):
unitig_0.g920, unitig_22.g6639, unitig_26.g8990, unitig_26.g9852, unitig_46.g17966, unitig_62.g23691, unitig_749.g13861, unitig_8.g3285

Cell wall organisation > pectin > rhamnogalacturonan I > modification and degradation (24):
unitig_0.g2062 unitig_0.g871 unitig_21.g20219 unitig_21.g20670 unitig_21.g20832 unitig_22.g6567 unitig_26.g8930 unitig_26.g9587 unitig_37.g12775 unitig_46.g17960 unitig_46.g17999 unitig_46.g18438 unitig_62.g23625 unitig_699.g19299 unitig_744.g24412 unitig_744.g24535 unitig_748.g7761 unitig_748.g8710 unitig_749.g13525 unitig_8.g3245 unitig_85.g27259 unitig_88.g27592 unitig_899.g14911 unitig_899.g15540

Identifier: 21.3.2
Parent bin: Cell wall organisation > pectin
Child terms with annotated genes: Cell wall organisation > pectin > rhamnogalacturonan I > biosynthesis (8); Cell wall organisation > pectin > rhamnogalacturonan I > modification and degradation (24)
